One subsystem of Gut microbiome atlas model msp_1613, a genome-scale metabolic model of unclassified Selenomonadaceae (metagenomic species pangenome msp_1613): 13 reactions.
The model file names no subsystems; reactions are grouped by the subsystem or pathway that their identifiers have in BiGG, VMH, KEGG or MetaCyc, so a group may be only a fragment of its pathway.

reaction | equation | compartment | EC | gene rule | PMID
GDPmannose 4,6-hydro-lyase | GDP-mannose => H2O + GDP-4-dehydro-D-rhamnose | cytosol | 4.2.1.47 | - | -
ATP:D-glucose 6-phosphotransferase | ATP + D-Mannose => ADP + D-mannose-6-phosphate | cytosol | 2.7.1.1, 2.7.1.7 | - | -
D-Mannose 6-phosphate 1,6-phosphomutase | D-mannose-6-phosphate <=> D-Mannose1-phosphate | cytosol | 5.4.2.8 | - | -
ATP:L-rhamnulose 1-phosphotransferase | ATP + L-Rhamnulose <=> ADP + L-Rhamnulose 1-phosphate | cytosol | 2.7.1.5 | - | -
L-Fucose ketol-isomerase | L-Fucose <=> L-Fuculose | cytosol | 5.3.1.25 | - | -
ATP:L-fuculose 1-phosphotransferase | ATP + L-Fuculose => ADP + L-Fuculose1-phosphate | cytosol | 2.7.1.51 | - | -
L-Fuculose-1-phosphate lactaldehyde-lyase | L-Fuculose1-phosphate <=> Glycerone-phosphate + L-Lactaldehyde | cytosol | 4.1.2.17 | - | -
rxn02313 | NADPH + H+ + L-Sorbose 1P => NADP + Sorbitol 6-phosphate | cytosol | 1.1.1.- | - | -
Protein-N(pai)-phosphohistidine:sugar N(pai)-phosphotransferase | H+ + D-Mannose + Protein N-pros-phosphohistidine => D-mannose-6-phosphate + Protein histidine | cytosol | 2.7.1.69 | - | -
Protein-N(pai)-phosphohistidine:sugar N(pai)-phosphotransferase | H+ + D-Mannitol + Protein N-pros-phosphohistidine => D-mannitol-1-phosphate + Protein histidine | cytosol | 2.7.1.69 | - | -
Protein-N(pai)-phosphohistidine:sugar N(pai)-phosphotransferase | H+ + D-Fructose + Protein N-pros-phosphohistidine => D-fructose-1-phosphate + Protein histidine | cytosol | 2.7.1.69 | - | -
ATP:D-fructose-1-phosphate 6-phosphotransferase | ATP + D-fructose-1-phosphate => ADP + D-fructose-1,6-bisphosphate | cytosol | 2.7.1.56 | - | -
D-Fructose 1-phosphate D-glyceraldehyde-3-phosphate-lyase | D-fructose-1-phosphate => Glycerone-phosphate + D-Glyceraldehyde | cytosol | 4.1.2.13 | - | -

Subsystem: Fructose and mannose metabolism